# MAN1A2
Organism: Homo sapiens
Evidence: text mining, prediction, high-throughput screens or automatic expansion of pathway diagrams; not curated as such by hand
Identifier: O60476
Protein name: Mannosyl-oligosaccharide 1,2-alpha-mannosidase IB

Text-mined or predicted regulation:
1. Transcription factors without a cited paper, each regulates transcription of MAN1A2: BACH1, KMT2A, NCOA2, NCOA3 [ReMap, DoRothEA confidence D]; CEBPA, CTCF, E2F1, E2F4, EGR1, ETS1, FOXA1, FOXP1, GATA2, GATA3, HNF4A, MITF, PRDM14, RUNX1, SOX2, STAT1, TFAP2C [PAZAR, DoRothEA confidence D]; NCOA1 [ARACNe-GTEx, ReMap, DoRothEA confidence C]